Pathway: Cysteine and methionine metabolism - Sphingomonas changnyeongensis
KEGG pathway schy00270
Organism: Sphingomonas changnyeongensis (Prokaryotes > Bacteria > Alphaproteobacteria > Sphingomonas)
Projected from a reference pathway through KEGG orthologs, so not all of it need apply to this organism.
Class: Metabolism > Amino acid metabolism

Cysteine and methionine are sulfur-containing amino acids. Cysteine is synthesized from serine through different pathways in different organism groups. In bacteria and plants, cysteine is converted from serine (via acetylserine) by transfer of hydrogen sulfide. In animals, methionine-derived homocysteine is used as sulfur source and its condensation product with serine (cystathionine) is converted to cysteine. Cysteine is metabolized to pyruvate in multiple routes. Methionine is an essential amino acid, which animals cannot synthesize. In bacteria and plants, methionine is synthesized from aspartate. S-Adenosylmethionine (SAM), synthesized from methionine and ATP, is a methyl group donor in many important transfer reactions including DNA methylation for regulation of gene expression. SAM may also be used to regenerate methionine in the methionine salvage pathway.

[Cysteine biosynthesis, serine => cysteine (module M00021, complete in this genome)]
1) L-Serine <=> O-Acetyl-L-serine. L-Serine + Acetyl-CoA <=> O-Acetyl-L-serine + CoA (R00586, EC 2.3.1.30). Catalysed by serine O-acetyltransferase: GVO57_09160.
2) O-Acetyl-L-serine + Hydrogen sulfide => L-Cysteine. O-Acetyl-L-serine + Hydrogen sulfide <=> L-Cysteine + Acetate (R00897, EC 2.5.1.47). Catalysed by cysteine synthase: GVO57_00615, cysK (GVO57_12515).

[Methionine biosynthesis, aspartate => homoserine => methionine (module M00017, partly present)]
1) L-Aspartate => 4-Phospho-L-aspartate. ATP + L-Aspartate <=> ADP + 4-Phospho-L-aspartate (R00480, EC 2.7.2.4). Catalysed by aspartate kinase: GVO57_13865.
2) 4-Phospho-L-aspartate => L-Aspartate 4-semialdehyde. L-Aspartate 4-semialdehyde + Orthophosphate + NADP+ <=> 4-Phospho-L-aspartate + NADPH + H+ (R02291, EC 1.2.1.11). Catalysed by aspartate-semialdehyde dehydrogenase: GVO57_08345.
3) L-Aspartate 4-semialdehyde <=> L-Homoserine. L-Homoserine + NAD+ <=> L-Aspartate 4-semialdehyde + NADH + H+ (R01773, EC 1.1.1.3). Catalysed by homoserine dehydrogenase: GVO57_04580. Alternatively: L-Homoserine + NADP+ <=> L-Aspartate 4-semialdehyde + NADPH + H+ (R01775, EC 1.1.1.3). Catalysed by homoserine dehydrogenase: GVO57_04580.
4) L-Homoserine <=> O-Succinyl-L-homoserine. Succinyl-CoA + L-Homoserine <=> CoA + O-Succinyl-L-homoserine (R01777, EC 2.3.1.46). Catalysed by homoserine O-acetyltransferase/O-succinyltransferase: GVO57_04370, GVO57_11325.
5) O-Succinyl-L-homoserine => L-Cystathionine. Reaction R03260. No gene is listed for this step.
6) From the product of step 3: L-Homoserine => O-Phospho-L-homoserine. Reaction R01771. No gene is listed for this step.
7) O-Phospho-L-homoserine => L-Cystathionine. Reaction R13363. No gene is listed for this step.
8) L-Cystathionine => L-Homocysteine. L-Cystathionine + H2O <=> L-Homocysteine + Ammonia + Pyruvate (R01286, EC 4.4.1.13). Catalysed by cysteine-S-conjugate beta-lyase: metC (GVO57_01945).
9) L-Homocysteine => L-Methionine. 5-Methyltetrahydrofolate + L-Homocysteine <=> Tetrahydrofolate + L-Methionine (R00946, EC 2.1.1.13). Catalysed by 5-methyltetrahydrofolate--homocysteine methyltransferase: metH (GVO57_11275), GVO57_11265.

[Methionine degradation (module M00035, partly present)]
1) L-Methionine => S-Adenosyl-L-methionine. Orthophosphate + Diphosphate + S-Adenosyl-L-methionine <=> ATP + L-Methionine + H2O (R00177, EC 2.5.1.6). Catalysed by S-adenosylmethionine synthetase: GVO57_06555.
2) S-Adenosyl-L-methionine => S-Adenosyl-L-homocysteine. Reaction R04858. No gene is listed for this step.
3) S-Adenosyl-L-homocysteine => L-Homocysteine. S-Adenosyl-L-homocysteine + H2O <=> Adenosine + L-Homocysteine (R00192, EC 3.13.2.1). Catalysed by adenosylhomocysteinase: GVO57_12020.
4) L-Serine + L-Homocysteine => L-Cystathionine. Reaction R01290. No gene is listed for this step.

[Further reactions]
  5'-Methylthioadenosine => S-Methyl-5-thio-D-ribose 1-phosphate. 5'-Methylthioadenosine + Orthophosphate <=> Adenine + S-Methyl-5-thio-D-ribose 1-phosphate (R01402, EC 2.4.2.28). Catalysed by purine-nucleoside/S-methyl-5'-thioadenosine phosphorylase / adenosine deaminase: pgeF (GVO57_11950).
  L-Methionine => Methanethiol. L-Methionine + H2O <=> Methanethiol + Ammonia + 2-Oxobutanoate (R00654, EC 4.4.1.11). Catalysed by methionine-gamma-lyase: GVO57_11955.
  L-Homoserine => O-Acetyl-L-homoserine. Acetyl-CoA + L-Homoserine <=> CoA + O-Acetyl-L-homoserine (R01776, EC 2.3.1.31). Catalysed by homoserine O-acetyltransferase/O-succinyltransferase: GVO57_04370, GVO57_11325.
  2-Oxobutanoate <=> (S)-2-Aminobutanoate. (S)-2-Aminobutanoate + 2-Oxoglutarate <=> 2-Oxobutanoate + L-Glutamate (R10991, EC 2.6.1.42). Catalysed by branched-chain amino acid aminotransferase: GVO57_12300.
  (S)-2-Aminobutanoate => gamma-L-Glutamyl-L-2-aminobutyrate. ATP + L-Glutamate + (S)-2-Aminobutanoate <=> ADP + Orthophosphate + gamma-L-Glutamyl-L-2-aminobutyrate (R10993, EC 6.3.2.2). Catalysed by glutamate---cysteine ligase: GVO57_01370.
  gamma-L-Glutamyl-L-2-aminobutyrate => Ophthalmate. ATP + gamma-L-Glutamyl-L-2-aminobutyrate + Glycine <=> ADP + Orthophosphate + Ophthalmate (R10994, EC 6.3.2.3). Catalysed by glutathione synthase: gshB (GVO57_05085).
  L-Cysteine <=> Pyruvate. L-Cysteine + H2O <=> Hydrogen sulfide + Pyruvate + Ammonia (R00782, EC 4.4.1.13). Catalysed by cysteine-S-conjugate beta-lyase: metC.
  3-Sulfino-L-alanine => 3-Sulfinylpyruvate. 3-Sulfino-L-alanine + 2-Oxoglutarate <=> 3-Sulfinylpyruvate + L-Glutamate (R02619, EC 2.6.1.1). Catalysed by aspartate aminotransferase: GVO57_01300.
  L-Cysteine <=> Mercaptopyruvate. L-Cysteine + 2-Oxoglutarate <=> Mercaptopyruvate + Glutamate (R00896, EC 2.6.1.1). Catalysed by aspartate aminotransferase: GVO57_01300.
  L-Cysteate <=> 3-Sulfopyruvate. L-Cysteate + 2-Oxoglutarate <=> 3-Sulfopyruvate + L-Glutamate (R02433, EC 2.6.1.1). Catalysed by aspartate aminotransferase: GVO57_01300.
  L-Cysteine <=> D-Cysteine (R00903, EC 5.1.1.10). Catalysed by amino-acid racemase: GVO57_14510.
  L-Cystine => Thiocysteine. L-Cystine + H2O <=> Pyruvate + Ammonia + Thiocysteine (R02408, EC 4.4.1.13). Catalysed by cysteine-S-conjugate beta-lyase: metC.
  O-Phospho-L-serine <=> 3-Phosphonooxypyruvate. O-Phospho-L-serine + 2-Oxoglutarate <=> 3-Phosphonooxypyruvate + L-Glutamate (R04173, EC 2.6.1.52). Catalysed by phosphoserine aminotransferase: GVO57_02775.
  3-Phosphonooxypyruvate <=> 3-Phospho-D-glycerate. 3-Phospho-D-glycerate + NAD+ <=> 3-Phosphonooxypyruvate + NADH + H+ (R01513, EC 1.1.1.95). Catalysed by D-3-phosphoglycerate dehydrogenase / 2-oxoglutarate reductase: GVO57_02770.
  O-Phospho-L-serine => L-Cysteine. O-Phospho-L-serine + Hydrogen sulfide <=> L-Cysteine + Orthophosphate (R07274, EC 2.5.1.47). Catalysed by cysteine synthase: GVO57_00615, cysK.
  L-Methionine S-oxide => L-Methionine. L-Methionine + Thioredoxin disulfide + H2O <=> L-Methionine S-oxide + Thioredoxin (R02025, EC 1.8.4.14). Catalysed by L-methionine (R)-S-oxide reductase: GVO57_11795.
  (2R)-3-Sulfolactate <=> 3-Sulfopyruvate. (2R)-3-Sulfolactate + NAD+ <=> 3-Sulfopyruvate + NADH + H+ (R07136, EC 1.1.1.37). Catalysed by malate dehydrogenase: mdh (GVO57_07900).

[Compounds on the reference map, across all species]
S-Adenosyl-L-methionine; S-Adenosyl-L-homocysteine; Pyruvate; L-Alanine; L-Aspartate; Glutathione; Sulfate; L-Serine; L-Methionine; Sulfite; L-Cysteine; 2-Oxobutanoate; L-Homocysteine; 5'-Methylthioadenosine; 3-Phospho-D-glycerate; L-Homoserine; Hydrogen sulfide; Methanethiol; L-Aspartate 4-semialdehyde; L-Cystine; L-Cysteate; 3-Sulfino-L-alanine; D-Cysteine; Mercaptopyruvate; O-Acetyl-L-serine; O-Phospho-L-serine; O-Acetyl-L-homoserine; O-Succinyl-L-homoserine; S-Adenosylmethioninamine; 4-Methylthio-2-oxobutanoic acid; 1-Aminocyclopropane-1-carboxylate; L-Homocystine; Thiocysteine; Dehydroalanine; L-Cystathionine; (S)-2-Aminobutanoate; L-Methionine S-oxide; 4-Phospho-L-aspartate; 5-Methylthio-D-ribose; N-Formylmethionine; 3-Phosphonooxypyruvate; S-Inosyl-L-homocysteine; S-Ribosyl-L-homocysteine; S-Methyl-5-thio-D-ribose 1-phosphate; S-Methyl-5-thio-D-ribulose 1-phosphate; Nicotianamine; Aminoacyl-L-methionine; S-Glutathionyl-L-cysteine; 3-Sulfinylpyruvate; 3-Sulfopyruvate; 3-Mercaptolactate; S-Sulfo-L-cysteine; Ethylene; 3-(Methylthio)propanoate; Sulfur dioxide; 1-Deoxy-D-xylulose 5-phosphate; HSO3-; (S)-3-Sulfolactate; (2R)-3-Sulfolactate; 1,2-Dihydroxy-5-(methylthio)pent-1-en-3-one; 2,3-Diketo-5-methylthiopentyl-1-phosphate; 2-Hydroxy-3-keto-5-methylthiopentenyl-1-phosphate; N-Acyl-L-homoserine lactone; 5'-S-Methyl-5'-thioinosine; gamma-L-Glutamyl-L-2-aminobutyrate; Ophthalmate; S-Methyl-1-thio-D-xylulose 5-phosphate

[Modules complete in this genome]
  Cysteine biosynthesis, serine => cysteine (M00021)

[Related pathways]
  Glycolysis / Gluconeogenesis; Alanine, aspartate and glutamate metabolism; Glycine, serine and threonine metabolism; Valine, leucine and isoleucine biosynthesis; Taurine and hypotaurine metabolism; Glutathione metabolism; Pyruvate metabolism; Propanoate metabolism; Pantothenate and CoA biosynthesis; Terpenoid backbone biosynthesis; Sulfur metabolism
